Glyoxylate and dicarboxylate metabolism - Eggerthella lenta
KEGG pathway ele00630
Organism: Eggerthella lenta (Prokaryotes > Bacteria > Actinomycetota > Eggerthella)
Projected from a reference pathway through KEGG orthologs, so not all of it need apply to this organism.
Class: Metabolism > Carbohydrate metabolism

## Glyoxylate cycle (module M00012, partly present)
1) Acetyl-CoA + Oxaloacetate <=> Citrate. Citrate + CoA <=> Acetyl-CoA + H2O + Oxaloacetate (R00351, EC 2.3.3.1, 2.3.3.5). Catalysed by citrate synthase: Elen_0085.
2) Citrate <=> cis-Aconitate. Citrate <=> cis-Aconitate + H2O (R01325, EC 4.2.1.3). Catalysed by aconitate hydratase: Elen_2333.
3) cis-Aconitate <=> Isocitrate. Isocitrate <=> cis-Aconitate + H2O (R01900, EC 4.2.1.3). Catalysed by aconitate hydratase: Elen_2333.
4) Isocitrate => Glyoxylate. Reaction R00479. No gene is listed for this step.
5) Acetyl-CoA + Glyoxylate => (S)-Malate. Reaction R00472 or R00473 then R10612. No gene is listed for this step.
6) (S)-Malate <=> Oxaloacetate. (S)-Malate + NAD+ <=> Oxaloacetate + NADH + H+ (R00342, EC 1.1.1.37). Catalysed by malate dehydrogenase: Elen_1140.

## Further reactions
2-Phosphoglycolate => Glycolate. 2-Phosphoglycolate + H2O <=> Glycolate + Orthophosphate (R01334, EC 3.1.3.18). Catalysed by phosphoglycolate phosphatase: Elen_3084.
Hydrogen peroxide => Oxygen. 2 Hydrogen peroxide <=> Oxygen + 2 H2O (R00009, EC 1.11.1.6). Catalysed by catalase: Elen_0128.
Glycine => L-Serine. 5,10-Methylenetetrahydrofolate + Glycine + H2O <=> Tetrahydrofolate + L-Serine (R00945, EC 2.1.2.1). Catalysed by glycine hydroxymethyltransferase: Elen_1035.
Hydroxypyruvate => D-Glycerate. D-Glycerate + NAD+ <=> Hydroxypyruvate + NADH + H+ (R01388, EC 1.1.1.29). Catalysed by glycerate dehydrogenase: Elen_2575.
Formate <=> CO2. Formate + NAD+ <=> H+ + CO2 + NADH (R00519, EC 1.17.1.9). Catalysed by formate dehydrogenase major subunit: Elen_1682, Elen_1683; formate dehydrogenase iron-sulfur subunit: Elen_1681; formate dehydrogenase subunit gamma: Elen_1680, Elen_2087.
Glycolate <=> Glyoxylate. Glycolate + NAD+ <=> Glyoxylate + NADH + H+ (R00717, EC 1.1.1.29). Catalysed by glycerate dehydrogenase: Elen_2575.
L-Glutamate => L-Glutamine. ATP + L-Glutamate + Ammonia <=> ADP + Orthophosphate + L-Glutamine (R00253, EC 6.3.1.2). Catalysed by glutamine synthetase: Elen_0370, Elen_2016.
Acetate => Acetyl-CoA. ATP + Acetate + CoA <=> AMP + Diphosphate + Acetyl-CoA (R00235, EC 6.2.1.1). Catalysed by acetyl-CoA synthetase: Elen_0706, Elen_1701, Elen_1708.
